Organism: Wenyingzhuangia fucanilytica CZ1127, genome GCF_001697185.1 (Bacteroidota); 10 of 18 orthologous groups of one pathway present.

- Pgi, Glucose-6-phosphate isomerase (COG0166; EC 5.3.1.9): AXE80_RS13160 (WP_083194679.1, 514 aa)
- PfkA, 6-phosphofructokinase, ATP- or PPi-dependent (COG0205; EC 2.7.1.11;EC 2.7.1.90): AXE80_RS09560 (WP_068826710.1, 328 aa)
- RbsK, 6-phosphofructokinase, ribokinase family (COG0524; EC 2.7.1.11): AXE80_RS04885 (WP_068824987.1, 301 aa), AXE80_RS06690 (WP_068825636.1, 293 aa), AXE80_RS06710 (WP_068825644.1, 307 aa), AXE80_RS11880 (WP_068827601.1, 344 aa), AXE80_RS12100 (WP_068827686.1, 306 aa)
- Fba, Fructose bisphosphate aldolase, class II (COG0191; EC 4.1.2.13): AXE80_RS00915 (WP_068824045.1, 355 aa)
- TpiA, Triosephosphate isomerase (COG0149; EC 5.3.1.1): AXE80_RS04565 (WP_068824865.1, 252 aa)
- GapA, Glyceraldehyde-3-phosphate dehydrogenase (COG0057; EC 1.2.1.12): AXE80_RS09555 (WP_068826708.1, 331 aa)
- Pgk, 3-phosphoglycerate kinase (COG0126; EC 2.7.2.3): AXE80_RS13445 (WP_068828231.1, 395 aa)
- GpmI, Phosphoglycerate mutase, BPG-independent (COG0696; EC 5.4.2.12): AXE80_RS12650 (WP_068827918.1, 505 aa)
- Eno, Enolase (COG0148; EC 4.2.1.11): AXE80_RS11620 (WP_068827505.1, 430 aa)
- PykF, Pyruvate kinase (COG0469; EC 2.7.1.40): AXE80_RS13170 (WP_068828128.1, 487 aa)
Not found in this genome: Glk (COG0837), Hxk (COG5026), OxdD (COG2140), Pfk2 (COG4809), Fba1 (COG3588), FbaB (COG1830), GpmA (COG0588), ApgM (COG3635)

Pathway or system: Glycolysis.
